Organism: Chenopodium quinoa
Source: MapMan bin assignment (MapMan store resource 546)

Subgroup 1 (2):
aur62022581-ra, aur62004372-ra

Subgroup 2 (2):
aur62008147-ra, aur62028729-ra

Subgroup 3 (2):
aur62038995-ra, aur62038920-ra

Subgroup 4 (4):
aur62003473-ra aur62010645-ra aur62017287-ra aur62017782-ra

Reticulophagy (2):
aur62012064-ra, aur62024325-ra

MapMan bin: Protein homeostasis > autophagy > phagophore expansion > ATG8-binding cargo receptor activities
Identifier: 19.3.3.1
Parent bin: Protein homeostasis > autophagy > phagophore expansion
Child terms with annotated genes: Protein homeostasis > autophagy > phagophore expansion > ATG8-binding cargo receptor activities > cargo receptor protein (ATI1/2) (2); Protein homeostasis > autophagy > phagophore expansion > ATG8-binding cargo receptor activities > cargo receptor protein (NBR1) (2); Protein homeostasis > autophagy > phagophore expansion > ATG8-binding cargo receptor activities > cargo receptor protein (ATI3) (2); Protein homeostasis > autophagy > phagophore expansion > ATG8-binding cargo receptor activities > cargo receptor protein (PUX7/8/9/13) (4); Protein homeostasis > autophagy > phagophore expansion > ATG8-binding cargo receptor activities > reticulophagy cargo receptor (C53) (2)
